Menaquinone biosynthesis in Bacillus gobiensis

Class: Quinol/quinone metabolism. Proteins placed by automatic annotation (unreviewed entries).

Sub-pathway: menaquinol from 1,4-dihydroxy-2-naphthoate
Step 1 of 2: 1,4-dihydroxy-2-naphthoate polyprenyltransferase (EC 2.5.1.74). Genes: menA (AM592_11220, A0A0M4G9N0)
  an all-trans-polyprenyl diphosphate + 1,4-dihydroxy-2-naphthoate + H(+) = a 2-demethylmenaquinol + CO2 + diphosphate [RHEA:26478]
Step 2 of 2: demethylmenaquinone methyltransferase (EC 2.1.1.163). Genes: menG (AM592_07285, A0A0M4FQG2)
  a 2-demethylmenaquinol + S-adenosyl-L-methionine = a menaquinol + S-adenosyl-L-homocysteine + H(+) [RHEA:42640]

Not placed at a step:
Member: o-succinylbenzoate synthase (EC 4.2.1.113). Genes: menC (AM592_11190, A0A0M4FRR2)
  (1R,6R)-6-hydroxy-2-succinyl-cyclohexa-2,4-diene-1-carboxylate = 2-succinylbenzoate + H2O [RHEA:10196]
Member: o-succinylbenzoate--CoA ligase (EC 6.2.1.26). Genes: menE (AM592_11195, A0A0M4FRG6)
  2-succinylbenzoate + ATP + CoA = 2-succinylbenzoyl-CoA + AMP + diphosphate [RHEA:17009]
Member: isochorismate synthase (EC 5.4.4.2). Genes: menF (AM592_11215, A0A0M5JA77)
  chorismate = isochorismate [RHEA:18985]
Member: 2-succinyl-5-enolpyruvyl-6-hydroxy-3-cyclohexene-1-carboxylic-acid synthase (EC 2.2.1.9). Genes: menD (AM592_11210, A0A0M4FY06)
  isochorismate + 2-oxoglutarate + H(+) = 5-enolpyruvoyl-6-hydroxy-2-succinyl-cyclohex-3-ene-1-carboxylate + CO2 [RHEA:25593]
Member: 2-succinyl-6-hydroxy-2,4-cyclohexadiene-1-carboxylate synthase (EC 4.2.99.20). Genes: menH (AM592_11205, A0A0M3R9V8)
  5-enolpyruvoyl-6-hydroxy-2-succinyl-cyclohex-3-ene-1-carboxylate = (1R,6R)-6-hydroxy-2-succinyl-cyclohexa-2,4-diene-1-carboxylate + pyruvate [RHEA:25597]
Member: 1,4-dihydroxy-2-naphthoyl-CoA synthase (EC 4.1.3.36). Genes: menB (AM592_11200, A0A0M4FHC4)
  2-succinylbenzoyl-CoA + H(+) = 1,4-dihydroxy-2-naphthoyl-CoA + H2O [RHEA:26562]
